Selenocysteinyl-tRNA(Sec) biosynthesis in Actinomyces ruminicola

Class: Aminoacyl-tRNA biosynthesis. Proteins placed by automatic annotation (unreviewed entries).

Sub-pathway: L-seryl-tRNA(Sec) from L-serine and tRNA(Sec)
Step 1 of 1: serine--tRNA ligase (EC 6.1.1.11). Genes: serS (SAMN05216355_1132, A0A1G9WZ31)
  tRNA(Ser) + L-serine + ATP = L-seryl-tRNA(Ser) + AMP + diphosphate + H(+) [RHEA:12292]
  tRNA(Sec) + L-serine + ATP = L-seryl-tRNA(Sec) + AMP + diphosphate + H(+) [RHEA:42580]
